# Metabolism of xenobiotics by cytochrome P450 - Apostichopus japonicus (Japanese sea cucumber)
KEGG pathway ajj00980
Organism: Apostichopus japonicus (Japanese sea cucumber) (Eukaryotes > Animals > other Deuterostomes > Echinoderms)
The steps and any description are KEGG's general ones. This genome's genes are matched to them by orthology.
Only part of this genome's gene assignments is listed here.
Class: Metabolism > Xenobiotics biodegradation and metabolism

Reactions
- Naphthalene => (1S,2R)-Naphthalene 1,2-oxide + (1R,2S)-Naphthalene 1,2-oxide. Naphthalene + NADPH + Oxygen + H+ <=> (1R,2S)-Naphthalene 1,2-oxide + NADP+ + H2O (R07000, EC 1.14.14.1). Catalysed by cytochrome P450 family 1 subfamily A1: 139960219.
- (1R,2S)-Naphthalene 1,2-oxide => (1R)-Hydroxy-(2R)-glutathionyl-1,2-dihydronaphthalene. (1R,2S)-Naphthalene 1,2-oxide + Glutathione <=> (1R)-Hydroxy-(2R)-glutathionyl-1,2-dihydronaphthalene (R07002, EC 2.5.1.18). Catalysed by glutathione S-transferase: 139960211, 139960212, 139960213, 139960345, 139960365, 139962729, 139962732, 139962938, 139962996, 139963546, 139963741, 139963794, 139963954, 139964266, 139964328, 139966633, 139966634, 139967604, 139969133, 139969137, 139969138, 139969161, 139969162, 139969163, 139969875, 139969876, 139980256, 139980876, 139980877, 139980878, 139980888, 139981062, 139981070, 139984112; prostaglandin-H2 D-isomerase / glutathione transferase: 139968595, 139968597, 139968598, 139968750, 139968751, 139969135, 139969136, 139969139, 139969188, 139969189, 139969284, 139969285, 139980811, 139980812.
- (1R,2S)-Naphthalene 1,2-oxide => 1,2-Dihydronaphthalene-1,2-diol. (1R,2S)-Naphthalene 1,2-oxide + H2O <=> 1,2-Dihydronaphthalene-1,2-diol (R07013, EC 3.3.2.9). Catalysed by microsomal epoxide hydrolase: 139954750, 139984448.
- 1,2-Dihydronaphthalene-1,2-diol => Naphthalene-1,2-diol. 1,2-Dihydronaphthalene-1,2-diol + NADP+ <=> Naphthalene-1,2-diol + NADPH + H+ (R07015, EC 1.3.1.20). Catalysed by dihydrodiol dehydrogenase / D-xylose 1-dehydrogenase (NADP): 139965593, 139977884.
- (1S,2R)-Naphthalene 1,2-oxide => (1R)-Glutathionyl-(2R)-hydroxy-1,2-dihydronaphthalene. (1S,2R)-Naphthalene 1,2-oxide + Glutathione <=> (1R)-Glutathionyl-(2R)-hydroxy-1,2-dihydronaphthalene (R07003, EC 2.5.1.18). Catalysed by glutathione S-transferase: 139960211, 139960212, 139960213, 139960345, 139960365, 139962729, 139962732, 139962938, 139962996, 139963546, 139963741, 139963794, 139963954, 139964266, 139964328, 139966633, 139966634, 139967604, 139969133, 139969137, 139969138, 139969161, 139969162, 139969163, 139969875, 139969876, 139980256, 139980876, 139980877, 139980878, 139980888, 139981062, 139981070, 139984112; prostaglandin-H2 D-isomerase / glutathione transferase: 139968595, 139968597, 139968598, 139968750, 139968751, 139969135, 139969136, 139969139, 139969188, 139969189, 139969284, 139969285, 139980811, 139980812.
- (1S,2R)-Naphthalene 1,2-oxide => (1S)-Hydroxy-(2S)-glutathionyl-1,2-dihydronaphthalene. (1S,2R)-Naphthalene 1,2-oxide + Glutathione <=> (1S)-Hydroxy-(2S)-glutathionyl-1,2-dihydronaphthalene (R07004, EC 2.5.1.18). Catalysed by glutathione S-transferase: 139960211, 139960212, 139960213, 139960345, 139960365, 139962729, 139962732, 139962938, 139962996, 139963546, 139963741, 139963794, 139963954, 139964266, 139964328, 139966633, 139966634, 139967604, 139969133, 139969137, 139969138, 139969161, 139969162, 139969163, 139969875, 139969876, 139980256, 139980876, 139980877, 139980878, 139980888, 139981062, 139981070, 139984112; prostaglandin-H2 D-isomerase / glutathione transferase: 139968595, 139968597, 139968598, 139968750, 139968751, 139969135, 139969136, 139969139, 139969188, 139969189, 139969284, 139969285, 139980811, 139980812.
- (1S,2R)-Naphthalene 1,2-oxide => 1,2-Dihydronaphthalene-1,2-diol. (1S,2R)-Naphthalene 1,2-oxide + H2O <=> 1,2-Dihydronaphthalene-1,2-diol (R07014, EC 3.3.2.9). Catalysed by microsomal epoxide hydrolase: 139954750, 139984448.
- Naphthalene => (1S,2R)-Naphthalene 1,2-oxide + (1R,2S)-Naphthalene 1,2-oxide. Naphthalene + NADPH + Oxygen + H+ <=> (1S,2R)-Naphthalene 1,2-oxide + NADP+ + H2O (R07001, EC 1.14.14.1). Catalysed by cytochrome P450 family 1 subfamily A1: 139960219.
- 1-Nitronaphthalene => 1-Nitronaphthalene-5,6-oxide + 1-Nitronaphthalene-7,8-oxide. 1-Nitronaphthalene + NADPH + Oxygen + H+ <=> 1-Nitronaphthalene-7,8-oxide + NADP+ + H2O (R07021, EC 1.14.14.1). Catalysed by cytochrome P450 family 1 subfamily A1: 139960219.
- 1-Nitronaphthalene-7,8-oxide => 1-Nitro-7-hydroxy-8-glutathionyl-7,8-dihydronaphthalene. 1-Nitronaphthalene-7,8-oxide + Glutathione <=> 1-Nitro-7-hydroxy-8-glutathionyl-7,8-dihydronaphthalene (R07023, EC 2.5.1.18). Catalysed by glutathione S-transferase: 139960211, 139960212, 139960213, 139960345, 139960365, 139962729, 139962732, 139962938, 139962996, 139963546, 139963741, 139963794, 139963954, 139964266, 139964328, 139966633, 139966634, 139967604, 139969133, 139969137, 139969138, 139969161, 139969162, 139969163, 139969875, 139969876, 139980256, 139980876, 139980877, 139980878, 139980888, 139981062, 139981070, 139984112; prostaglandin-H2 D-isomerase / glutathione transferase: 139968595, 139968597, 139968598, 139968750, 139968751, 139969135, 139969136, 139969139, 139969188, 139969189, 139969284, 139969285, 139980811, 139980812.
- 1-Nitronaphthalene-7,8-oxide => 1-Nitro-7-glutathionyl-8-hydroxy-7,8-dihydronaphthalene. 1-Nitronaphthalene-7,8-oxide + Glutathione <=> 1-Nitro-7-glutathionyl-8-hydroxy-7,8-dihydronaphthalene (R07024, EC 2.5.1.18). Catalysed by glutathione S-transferase: 139960211, 139960212, 139960213, 139960345, 139960365, 139962729, 139962732, 139962938, 139962996, 139963546, 139963741, 139963794, 139963954, 139964266, 139964328, 139966633, 139966634, 139967604, 139969133, 139969137, 139969138, 139969161, 139969162, 139969163, 139969875, 139969876, 139980256, 139980876, 139980877, 139980878, 139980888, 139981062, 139981070, 139984112; prostaglandin-H2 D-isomerase / glutathione transferase: 139968595, 139968597, 139968598, 139968750, 139968751, 139969135, 139969136, 139969139, 139969188, 139969189, 139969284, 139969285, 139980811, 139980812.
- 1-Nitronaphthalene-5,6-oxide => 1-Nitro-5-hydroxy-6-glutathionyl-5,6-dihydronaphthalene. 1-Nitronaphthalene-5,6-oxide + Glutathione <=> 1-Nitro-5-hydroxy-6-glutathionyl-5,6-dihydronaphthalene (R07025, EC 2.5.1.18). Catalysed by glutathione S-transferase: 139960211, 139960212, 139960213, 139960345, 139960365, 139962729, 139962732, 139962938, 139962996, 139963546, 139963741, 139963794, 139963954, 139964266, 139964328, 139966633, 139966634, 139967604, 139969133, 139969137, 139969138, 139969161, 139969162, 139969163, 139969875, 139969876, 139980256, 139980876, 139980877, 139980878, 139980888, 139981062, 139981070, 139984112; prostaglandin-H2 D-isomerase / glutathione transferase: 139968595, 139968597, 139968598, 139968750, 139968751, 139969135, 139969136, 139969139, 139969188, 139969189, 139969284, 139969285, 139980811, 139980812.
- 1-Nitronaphthalene-5,6-oxide => 1-Nitro-5-glutathionyl-6-hydroxy-5,6-dihydronaphthalene. 1-Nitronaphthalene-5,6-oxide + Glutathione <=> 1-Nitro-5-glutathionyl-6-hydroxy-5,6-dihydronaphthalene (R07026, EC 2.5.1.18). Catalysed by glutathione S-transferase: 139960211, 139960212, 139960213, 139960345, 139960365, 139962729, 139962732, 139962938, 139962996, 139963546, 139963741, 139963794, 139963954, 139964266, 139964328, 139966633, 139966634, 139967604, 139969133, 139969137, 139969138, 139969161, 139969162, 139969163, 139969875, 139969876, 139980256, 139980876, 139980877, 139980878, 139980888, 139981062, 139981070, 139984112; prostaglandin-H2 D-isomerase / glutathione transferase: 139968595, 139968597, 139968598, 139968750, 139968751, 139969135, 139969136, 139969139, 139969188, 139969189, 139969284, 139969285, 139980811, 139980812.
- 1-Nitronaphthalene-5,6-oxide => 1-Nitro-5,6-dihydroxy-dihydronaphthalene. 1-Nitronaphthalene-5,6-oxide + H2O <=> 1-Nitro-5,6-dihydroxy-dihydronaphthalene (R07027, EC 3.3.2.9). Catalysed by microsomal epoxide hydrolase: 139954750, 139984448.
- 1-Nitronaphthalene => 1-Nitronaphthalene-5,6-oxide + 1-Nitronaphthalene-7,8-oxide. 1-Nitronaphthalene + NADPH + Oxygen + H+ <=> 1-Nitronaphthalene-5,6-oxide + NADP+ + H2O (R07022, EC 1.14.14.1). Catalysed by cytochrome P450 family 1 subfamily A1: 139960219.
- Bromobenzene-3,4-oxide => 3,4-Dihydro-3-hydroxy-4-S-glutathionyl bromobenzene. Bromobenzene-3,4-oxide + Glutathione <=> 3,4-Dihydro-3-hydroxy-4-S-glutathionyl bromobenzene (R07069, EC 2.5.1.18). Catalysed by glutathione S-transferase: 139960211, 139960212, 139960213, 139960345, 139960365, 139962729, 139962732, 139962938, 139962996, 139963546, 139963741, 139963794, 139963954, 139964266, 139964328, 139966633, 139966634, 139967604, 139969133, 139969137, 139969138, 139969161, 139969162, 139969163, 139969875, 139969876, 139980256, 139980876, 139980877, 139980878, 139980888, 139981062, 139981070, 139984112; prostaglandin-H2 D-isomerase / glutathione transferase: 139968595, 139968597, 139968598, 139968750, 139968751, 139969135, 139969136, 139969139, 139969188, 139969189, 139969284, 139969285, 139980811, 139980812.
- Bromobenzene-3,4-oxide => Bromobenzene-3,4-dihydrodiol. Bromobenzene-3,4-oxide + H2O <=> Bromobenzene-3,4-dihydrodiol (R07071, EC 3.3.2.9). Catalysed by microsomal epoxide hydrolase: 139954750, 139984448.
- Bromobenzene-2,3-oxide => 2,3-Dihydro-2-S-glutathionyl-3-hydroxy bromobenzene. Bromobenzene-2,3-oxide + Glutathione <=> 2,3-Dihydro-2-S-glutathionyl-3-hydroxy bromobenzene (R07070, EC 2.5.1.18). Catalysed by glutathione S-transferase: 139960211, 139960212, 139960213, 139960345, 139960365, 139962729, 139962732, 139962938, 139962996, 139963546, 139963741, 139963794, 139963954, 139964266, 139964328, 139966633, 139966634, 139967604, 139969133, 139969137, 139969138, 139969161, 139969162, 139969163, 139969875, 139969876, 139980256, 139980876, 139980877, 139980878, 139980888, 139981062, 139981070, 139984112; prostaglandin-H2 D-isomerase / glutathione transferase: 139968595, 139968597, 139968598, 139968750, 139968751, 139969135, 139969136, 139969139, 139969188, 139969189, 139969284, 139969285, 139980811, 139980812.
- Bromobenzene-2,3-oxide => Bromobenzene-2,3-dihydrodiol. Bromobenzene-2,3-oxide + H2O <=> Bromobenzene-2,3-dihydrodiol (R07072, EC 3.3.2.9). Catalysed by microsomal epoxide hydrolase: 139954750, 139984448.
- Benzo[a]pyrene => Benzo[a]pyrene-4,5-oxide + Benzo[a]pyrene-9,10-oxide + Benzo[a]pyrene-7,8-oxide. Benzo[a]pyrene + NADPH + Oxygen + H+ <=> Benzo[a]pyrene-9,10-oxide + NADP+ + H2O (R07079, EC 1.14.14.1). Catalysed by cytochrome P450 family 1 subfamily A1: 139960219.
- Benzo[a]pyrene-7,8-oxide => Benzo[a]pyrene-7,8-dihydrodiol. Benzo[a]pyrene-7,8-oxide + H2O <=> Benzo[a]pyrene-7,8-dihydrodiol (R07082, EC 3.3.2.9). Catalysed by microsomal epoxide hydrolase: 139954750, 139984448.
- Benzo[a]pyrene-7,8-dihydrodiol => 7,8-Dihydro-7-hydroxy-8-S-glutathionyl-benzo[a]pyrene. Benzo[a]pyrene-7,8-dihydrodiol + Glutathione <=> 7,8-Dihydro-7-hydroxy-8-S-glutathionyl-benzo[a]pyrene + H2O (R07084, EC 2.5.1.18). Catalysed by glutathione S-transferase: 139960211, 139960212, 139960213, 139960345, 139960365, 139962729, 139962732, 139962938, 139962996, 139963546, 139963741, 139963794, 139963954, 139964266, 139964328, 139966633, 139966634, 139967604, 139969133, 139969137, 139969138, 139969161, 139969162, 139969163, 139969875, 139969876, 139980256, 139980876, 139980877, 139980878, 139980888, 139981062, 139981070, 139984112; prostaglandin-H2 D-isomerase / glutathione transferase: 139968595, 139968597, 139968598, 139968750, 139968751, 139969135, 139969136, 139969139, 139969188, 139969189, 139969284, 139969285, 139980811, 139980812.
- Benzo[a]pyrene-7,8-dihydrodiol => Benzo[a]pyrene-7,8-dihydrodiol-9,10-oxide. Benzo[a]pyrene-7,8-dihydrodiol + NADPH + Oxygen + H+ <=> Benzo[a]pyrene-7,8-dihydrodiol-9,10-oxide + NADP+ + H2O (R07085, EC 1.14.14.1). Catalysed by cytochrome P450 family 1 subfamily A1: 139960219.
- 9-Hydroxybenzo[a]pyrene => 9-Hydroxybenzo[a]pyrene-4,5-oxide. 9-Hydroxybenzo[a]pyrene + NADPH + Oxygen + H+ <=> 9-Hydroxybenzo[a]pyrene-4,5-oxide + NADP+ + H2O (R07087, EC 1.14.14.1). Catalysed by cytochrome P450 family 1 subfamily A1: 139960219.
- Benzo[a]pyrene-4,5-oxide => 4,5-Dihydro-4-hydroxy-5-S-glutathionyl-benzo[a]pyrene. Benzo[a]pyrene-4,5-oxide + Glutathione <=> 4,5-Dihydro-4-hydroxy-5-S-glutathionyl-benzo[a]pyrene (R07083, EC 2.5.1.18). Catalysed by glutathione S-transferase: 139960211, 139960212, 139960213, 139960345, 139960365, 139962729, 139962732, 139962938, 139962996, 139963546, 139963741, 139963794, 139963954, 139964266, 139964328, 139966633, 139966634, 139967604, 139969133, 139969137, 139969138, 139969161, 139969162, 139969163, 139969875, 139969876, 139980256, 139980876, 139980877, 139980878, 139980888, 139981062, 139981070, 139984112; prostaglandin-H2 D-isomerase / glutathione transferase: 139968595, 139968597, 139968598, 139968750, 139968751, 139969135, 139969136, 139969139, 139969188, 139969189, 139969284, 139969285, 139980811, 139980812.
- Benzo[a]pyrene => Benzo[a]pyrene-4,5-oxide + Benzo[a]pyrene-9,10-oxide + Benzo[a]pyrene-7,8-oxide. Benzo[a]pyrene + NADPH + Oxygen + H+ <=> Benzo[a]pyrene-7,8-oxide + NADP+ + H2O (R07080, EC 1.14.14.1). Catalysed by cytochrome P450 family 1 subfamily A1: 139960219.
- Benzo[a]pyrene => Benzo[a]pyrene-4,5-oxide + Benzo[a]pyrene-9,10-oxide + Benzo[a]pyrene-7,8-oxide. Benzo[a]pyrene + NADPH + Oxygen + H+ <=> Benzo[a]pyrene-4,5-oxide + NADP+ + H2O (R07081, EC 1.14.14.1). Catalysed by cytochrome P450 family 1 subfamily A1: 139960219.
- 2,2-Dichloroacetaldehyde => S-(2,2-Dichloro-1-hydroxy)ethyl glutathione. 2,2-Dichloroacetaldehyde + Glutathione <=> S-(2,2-Dichloro-1-hydroxy)ethyl glutathione (R07091, EC 2.5.1.18). Catalysed by glutathione S-transferase: 139960211, 139960212, 139960213, 139960345, 139960365, 139962729, 139962732, 139962938, 139962996, 139963546, 139963741, 139963794, 139963954, 139964266, 139964328, 139966633, 139966634, 139967604, 139969133, 139969137, 139969138, 139969161, 139969162, 139969163, 139969875, 139969876, 139980256, 139980876, 139980877, 139980878, 139980888, 139981062, 139981070, 139984112; prostaglandin-H2 D-isomerase / glutathione transferase: 139968595, 139968597, 139968598, 139968750, 139968751, 139969135, 139969136, 139969139, 139969188, 139969189, 139969284, 139969285, 139980811, 139980812.
- 1,1-Dichloroethylene epoxide => 2-(S-Glutathionyl)acetyl chloride. 1,1-Dichloroethylene epoxide + Glutathione <=> 2-(S-Glutathionyl)acetyl chloride + Hydrochloric acid (R07092, EC 2.5.1.18). Catalysed by glutathione S-transferase: 139960211, 139960212, 139960213, 139960345, 139960365, 139962729, 139962732, 139962938, 139962996, 139963546, 139963741, 139963794, 139963954, 139964266, 139964328, 139966633, 139966634, 139967604, 139969133, 139969137, 139969138, 139969161, 139969162, 139969163, 139969875, 139969876, 139980256, 139980876, 139980877, 139980878, 139980888, 139981062, 139981070, 139984112; prostaglandin-H2 D-isomerase / glutathione transferase: 139968595, 139968597, 139968598, 139968750, 139968751, 139969135, 139969136, 139969139, 139969188, 139969189, 139969284, 139969285, 139980811, 139980812.
- 2-(S-Glutathionyl)acetyl chloride => 2-(S-Glutathionyl)acetyl glutathione. 2-(S-Glutathionyl)acetyl chloride + Glutathione <=> 2-(S-Glutathionyl)acetyl glutathione + Hydrochloric acid (R07094, EC 2.5.1.18). Catalysed by glutathione S-transferase: 139960211, 139960212, 139960213, 139960345, 139960365, 139962729, 139962732, 139962938, 139962996, 139963546, 139963741, 139963794, 139963954, 139964266, 139964328, 139966633, 139966634, 139967604, 139969133, 139969137, 139969138, 139969161, 139969162, 139969163, 139969875, 139969876, 139980256, 139980876, 139980877, 139980878, 139980888, 139981062, 139981070, 139984112; prostaglandin-H2 D-isomerase / glutathione transferase: 139968595, 139968597, 139968598, 139968750, 139968751, 139969135, 139969136, 139969139, 139969188, 139969189, 139969284, 139969285, 139980811, 139980812.
- Chloroacetyl chloride => S-(2-Chloroacetyl)glutathione. Chloroacetyl chloride + Glutathione <=> S-(2-Chloroacetyl)glutathione + Hydrochloric acid (R07093, EC 2.5.1.18). Catalysed by glutathione S-transferase: 139960211, 139960212, 139960213, 139960345, 139960365, 139962729, 139962732, 139962938, 139962996, 139963546, 139963741, 139963794, 139963954, 139964266, 139964328, 139966633, 139966634, 139967604, 139969133, 139969137, 139969138, 139969161, 139969162, 139969163, 139969875, 139969876, 139980256, 139980876, 139980877, 139980878, 139980888, 139981062, 139981070, 139984112; prostaglandin-H2 D-isomerase / glutathione transferase: 139968595, 139968597, 139968598, 139968750, 139968751, 139969135, 139969136, 139969139, 139969188, 139969189, 139969284, 139969285, 139980811, 139980812.
- Trichloroethene => TCE epoxide. Trichloroethene + NADPH + Oxygen + H+ <=> TCE epoxide + NADP+ + H2O (R07098, EC 1.14.14.1). Catalysed by cytochrome P450 family 1 subfamily A1: 139960219.
- Trichloroethene <=> Chloral. Trichloroethene + NADPH + Oxygen + H+ <=> Chloral + NADP+ + H2O (R07099, EC 1.14.14.1). Catalysed by cytochrome P450 family 1 subfamily A1: 139960219.
- Chloral hydrate => Trichloroacetate. Chloral hydrate + NAD+ <=> Trichloroacetate + NADH + H+ (R07104, EC 1.2.1.5). Catalysed by aldehyde dehydrogenase (NAD(P)+): 139982428.
- Chloral hydrate => Trichloroethanol. Chloral hydrate + NADH + H+ <=> Trichloroethanol + NAD+ + H2O (R07105, EC 1.1.1.1). Catalysed by S-(hydroxymethyl)glutathione dehydrogenase / alcohol dehydrogenase: 139969052.
- Trichloroethanol <=> Trichloroethanol glucuronide. Trichloroethanol + UDP-glucuronate <=> Trichloroethanol glucuronide + UDP (R07106, EC 2.4.1.17). Catalysed by glucuronosyltransferase: 139965667, 139966082, 139966084, 139969028, 139974136, 139974412, 139974763, 139974821, 139978189, 139978286, 139978798, 139979228, 139980690, 139985029.
- Trichloroethene => S-(1,2-Dichlorovinyl)glutathione. Trichloroethene + Glutathione <=> S-(1,2-Dichlorovinyl)glutathione + Hydrochloric acid (R07100, EC 2.5.1.18). Catalysed by glutathione S-transferase: 139960211, 139960212, 139960213, 139960345, 139960365, 139962729, 139962732, 139962938, 139962996, 139963546, 139963741, 139963794, 139963954, 139964266, 139964328, 139966633, 139966634, 139967604, 139969133, 139969137, 139969138, 139969161, 139969162, 139969163, 139969875, 139969876, 139980256, 139980876, 139980877, 139980878, 139980888, 139981062, 139981070, 139984112; prostaglandin-H2 D-isomerase / glutathione transferase: 139968595, 139968597, 139968598, 139968750, 139968751, 139969135, 139969136, 139969139, 139969188, 139969189, 139969284, 139969285, 139980811, 139980812.
- 2-Bromoacetaldehyde => S-(Formylmethyl)glutathione. 2-Bromoacetaldehyde + Glutathione <=> S-(Formylmethyl)glutathione + Hydrobromic acid (R07116, EC 2.5.1.18). Catalysed by glutathione S-transferase: 139960211, 139960212, 139960213, 139960345, 139960365, 139962729, 139962732, 139962938, 139962996, 139963546, 139963741, 139963794, 139963954, 139964266, 139964328, 139966633, 139966634, 139967604, 139969133, 139969137, 139969138, 139969161, 139969162, 139969163, 139969875, 139969876, 139980256, 139980876, 139980877, 139980878, 139980888, 139981062, 139981070, 139984112; prostaglandin-H2 D-isomerase / glutathione transferase: 139968595, 139968597, 139968598, 139968750, 139968751, 139969135, 139969136, 139969139, 139969188, 139969189, 139969284, 139969285, 139980811, 139980812.
- 1,2-Dibromoethane => Glutathione episulfonium ion. 1,2-Dibromoethane + Glutathione + H+ <=> Glutathione episulfonium ion + 2 Hydrobromic acid (R07113, EC 2.5.1.18). Catalysed by glutathione S-transferase: 139960211, 139960212, 139960213, 139960345, 139960365, 139962729, 139962732, 139962938, 139962996, 139963546, 139963741, 139963794, 139963954, 139964266, 139964328, 139966633, 139966634, 139967604, 139969133, 139969137, 139969138, 139969161, 139969162, 139969163, 139969875, 139969876, 139980256, 139980876, 139980877, 139980878, 139980888, 139981062, 139981070, 139984112; prostaglandin-H2 D-isomerase / glutathione transferase: 139968595, 139968597, 139968598, 139968750, 139968751, 139969135, 139969136, 139969139, 139969188, 139969189, 139969284, 139969285, 139980811, 139980812.
- Aflatoxin B1-exo-8,9-epoxide => Aflatoxin B1exo-8,9-epoxide-GSH. Aflatoxin B1-exo-8,9-epoxide + Glutathione <=> Aflatoxin B1exo-8,9-epoxide-GSH (R09409, EC 2.5.1.18). Catalysed by glutathione S-transferase: 139960211, 139960212, 139960213, 139960345, 139960365, 139962729, 139962732, 139962938, 139962996, 139963546, 139963741, 139963794, 139963954, 139964266, 139964328, 139966633, 139966634, 139967604, 139969133, 139969137, 139969138, 139969161, 139969162, 139969163, 139969875, 139969876, 139980256, 139980876, 139980877, 139980878, 139980888, 139981062, 139981070, 139984112; prostaglandin-H2 D-isomerase / glutathione transferase: 139968595, 139968597, 139968598, 139968750, 139968751, 139969135, 139969136, 139969139, 139969188, 139969189, 139969284, 139969285, 139980811, 139980812.
- Aflatoxin B1-exo-8,9-epoxide => Aflatoxin B1 diol. Aflatoxin B1-exo-8,9-epoxide + H2O <=> Aflatoxin B1 diol (R09410, EC 3.3.2.9). Catalysed by microsomal epoxide hydrolase: 139954750, 139984448.
- 1a,11b-Dihydro-4,9-dimethylbenz[a]anthra[3,4-b]oxirene => trans-3,4-Dihydro-3,4-dihydroxy-7,12-dimethylbenz[a]anthracene. 1a,11b-Dihydro-4,9-dimethylbenz[a]anthra[3,4-b]oxirene + H2O <=> trans-3,4-Dihydro-3,4-dihydroxy-7,12-dimethylbenz[a]anthracene (R09417, EC 3.3.2.9). Catalysed by microsomal epoxide hydrolase: 139954750, 139984448.
- trans-3,4-Dihydro-3,4-dihydroxy-7,12-dimethylbenz[a]anthracene => (1aalpha,2beta,3alpha,11calpha)-1a,2,3,11c-Tetrahydro-6,11-dimethylbenzo[6,7]phenanthro[3,4-b]oxirene-2,3-diol. trans-3,4-Dihydro-3,4-dihydroxy-7,12-dimethylbenz[a]anthracene + Oxygen + NADPH + H+ <=> (1aalpha,2beta,3alpha,11calpha)-1a,2,3,11c-Tetrahydro-6,11-dimethylbenzo[6,7]phenanthro[3,4-b]oxirene-2,3-diol + H2O + NADP+ (R09418, EC 1.14.14.1). Catalysed by cytochrome P450 family 1 subfamily A1: 139960219.
- 4-(N-Nitrosomethylamino)-1-(3-pyridyl)-1-butanone => 4-(Methylnitrosamino)-1-(3-pyridyl)-1-butanol. 4-(N-Nitrosomethylamino)-1-(3-pyridyl)-1-butanone + NADPH + H+ <=> 4-(Methylnitrosamino)-1-(3-pyridyl)-1-butanol + NADP+ (R09420, EC 1.1.1.146, 1.1.1.184). Catalysed by carbonyl reductase 1: 139958459, 139958652, 139958653, 139958782, 139958786, 139959132, 139968683; carbonyl reductase 3: 139968684; corticosteroid 11-beta-dehydrogenase isozyme 1: 139966751.
- Links 4-(Methylnitrosamino)-1-(3-pyridyl)-1-butanol and 4-(Methylnitrosamino)-1-(3-pyridyl)-1-butanol glucuronide. 4-(Methylnitrosamino)-1-(3-pyridyl)-1-butanol + UDP-glucuronate <=> 4-(Methylnitrosamino)-1-(3-pyridyl)-1-butanol glucuronide + UDP (R09426, EC 2.4.1.17). Catalysed by glucuronosyltransferase: 139965667, 139966082, 139966084, 139969028, 139974136, 139974412, 139974763, 139974821, 139978189, 139978286, 139978798, 139979228, 139980690, 139985029.
- Links 4-(Methylnitrosamino)-1-(3-pyridyl)-1-butanol and NNAL-N-glucuronide. 4-(Methylnitrosamino)-1-(3-pyridyl)-1-butanol + UDP-glucuronate <=> NNAL-N-glucuronide + UDP (R09427, EC 2.4.1.17). Catalysed by glucuronosyltransferase: 139965667, 139966082, 139966084, 139969028, 139974136, 139974412, 139974763, 139974821, 139978189, 139978286, 139978798, 139979228, 139980690, 139985029.
- 4-(N-Nitrosomethylamino)-1-(3-pyridyl)-1-butanone => 4-Hydroxy-4-(methylnitrosoamino)-1-(3-pyridinyl)-1-butanone. 4-(N-Nitrosomethylamino)-1-(3-pyridyl)-1-butanone + Oxygen + NADPH + H+ <=> 4-Hydroxy-4-(methylnitrosoamino)-1-(3-pyridinyl)-1-butanone + H2O + NADP+ (R09423, EC 1.14.14.1). Catalysed by cytochrome P450 family 1 subfamily A1: 139960219.
- 7-Hydroxymethyl-12-methylbenz[a]anthracene => 7-Hydroxymethyl-12-methylbenz[a]anthracene sulfate. 7-Hydroxymethyl-12-methylbenz[a]anthracene + 3'-Phosphoadenylyl sulfate <=> 7-Hydroxymethyl-12-methylbenz[a]anthracene sulfate + Adenosine 3',5'-bisphosphate (R09444, EC 2.8.2.14). Catalysed by bile-salt sulfotransferase: 139972848, 139972864, 139979164.
- 7,12-Dimethylbenz[a]anthracene => 7,12-Dimethylbenz[a]anthracene 5,6-oxide. 7,12-Dimethylbenz[a]anthracene + Oxygen + NADPH + H+ <=> 7,12-Dimethylbenz[a]anthracene 5,6-oxide + H2O + NADP+ (R09442, EC 1.14.14.1). Catalysed by cytochrome P450 family 1 subfamily A1: 139960219.
- 7,12-Dimethylbenz[a]anthracene 5,6-oxide => trans-5,6-Dihydro-5,6-dihydroxy-7,12-dimethylbenz[a]anthracene. 7,12-Dimethylbenz[a]anthracene 5,6-oxide + H2O <=> trans-5,6-Dihydro-5,6-dihydroxy-7,12-dimethylbenz[a]anthracene (R09443, EC 3.3.2.9). Catalysed by microsomal epoxide hydrolase: 139954750, 139984448.
